# Nucleotide excision repair - Blautia argi
KEGG pathway blau03420
Organism: Blautia argi (Prokaryotes > Bacteria > Clostridia > Blautia)
The steps and any description are KEGG's general ones. This genome's genes are matched to them by orthology.
Class: Genetic Information Processing > Replication and repair

[Genes]
* uvrA (DQQ01_13250): ABC-ATPase UvrA [K03701]
* DQQ01_12285: excinuclease ABC subunit B [K03702]
* DQQ01_03130: excinuclease ABC subunit C [K03703]
* DQQ01_05955: ATP-dependent helicase [K03657; EC 5.6.2.4]
* DQQ01_06620: hypothetical protein [K03657; EC 5.6.2.4]
* DQQ01_09315: AAA family ATPase [K03657; EC 5.6.2.4]
* pcrA (DQQ01_11885): DNA helicase PcrA [K03657; EC 5.6.2.4]
* DQQ01_08745: DNA polymerase I [K02335; EC 2.7.7.7]
* DQQ01_04265: DNA ligase (NAD(+)) LigA [K01972; EC 6.5.1.2]
